Tetrahydrofolate interconversion in Cellulomonas soli

Class: One-carbon metabolism. Proteins placed by automatic annotation (unreviewed entries).

Member: glycine hydroxymethyltransferase (EC 2.1.2.1). Genes: glyA (CSO01_03060, A0A512P8R0)
  (6R)-5,10-methylene-5,6,7,8-tetrahydrofolate + glycine + H2O = (6S)-5,6,7,8-tetrahydrofolate + L-serine [RHEA:15481]
Member: methylenetetrahydrofolate reductase (NADH) (EC 1.5.1.54); methylenetetrahydrofolate reductase [NAD(P)H] (EC 1.5.1.20). Genes: CSO01_17070 (A0A512PCY3)
  (6S)-5-methyl-5,6,7,8-tetrahydrofolate + NAD(+) = (6R)-5,10-methylene-5,6,7,8-tetrahydrofolate + NADH + H(+) [RHEA:19821]
Member: methenyltetrahydrofolate cyclohydrolase (EC 3.5.4.9); methylenetetrahydrofolate dehydrogenase (NADP(+)) (EC 1.5.1.5). Genes: folD (CSO01_03050, A0A512P8T4)
  (6R)-5,10-methenyltetrahydrofolate + H2O = (6R)-10-formyltetrahydrofolate + H(+) [RHEA:23700]
  (6R)-5,10-methylene-5,6,7,8-tetrahydrofolate + NADP(+) = (6R)-5,10-methenyltetrahydrofolate + NADPH [RHEA:22812]
